MapMan bin: Coenzyme metabolism > iron-sulfur cluster assembly machineries > mitochondrial ISC system > assembly phase > ISD11 component
Species: Arabidopsis thaliana
Database: MapMan bin assignment (Mercator4 X4, Ensembl Plants 39)
Identifier: 7.11.2.1.4
Parent bin: Coenzyme metabolism > iron-sulfur cluster assembly machineries > mitochondrial ISC system > assembly phase

Genes assigned to this bin (1):
- AT5G61220 (LYR family of Fe/S cluster biogenesis protein)
